Organism: Triticum aestivum
Source: MapMan bin assignment (PLAZA 5.0)

3-hydroxypropionate dehydrogenase (3):
LOC123154424, LOC123167292, LOC123159992

MapMan bin: Amino acid metabolism > degradation > branched-chain amino acid > isoleucine
Identifier: 4.2.7.7
Parent bin: Amino acid metabolism > degradation > branched-chain amino acid
Child terms with annotated genes: Amino acid metabolism > degradation > branched-chain amino acid > isoleucine > 3-hydroxypropionate dehydrogenase (3)
